Methionine and cysteine metabolism in Collinsella aerofaciens ERR2230087
Subsystem of AGORA2 Collinsella aerofaciens ERR2230087, a genome-scale metabolic model of Collinsella aerofaciens ERR2230087, version 2.01. It holds 12 reactions and 12 genes.

- S-Adenosyl-L-homocysteine + Water <-> Adenine + S-Ribosyl-L-homocysteine in the cytosol. S-adenosylhomocysteine nucleosidase reversible (EC 3.2.2.9), encoded by ERR2230087.contigs.RAST.CDS.1040 and ERR2230087.contigs.RAST.CDS.1040.
- S-Ribosyl-L-homocysteine -> 4,5-dihydroxy-2,3-pentanedione + L-homocysteine in the cytosol. S-ribosylhomocysteine cleavage enzyme (EC 4.4.1.21), encoded by ERR2230087.contigs.RAST.CDS.13.
- O-Acetyl-L-homoserine + Reduced thioredoxin + thiosulfate(2-) <-> Acetate + proton + L-homocysteine + Sulfite + Oxidized thioredoxin in the cytosol. O-Acetyl-L-homoserine acetate-lyase (EC 2.5.1.49), encoded by ERR2230087.contigs.RAST.CDS.758 or ERR2230087.contigs.RAST.CDS.1366.
- O-Acetyl-L-serine + Reduced thioredoxin + thiosulfate(2-) <-> Acetate + L-cysteine + proton + Sulfite + Oxidized thioredoxin in the cytosol. cysteine synthase (Thiosulfate) (EC 2.5.1.47), encoded by ERR2230087.contigs.RAST.CDS.615.
- 5-Methyltetrahydrofolate + L-homocysteine <-> proton + L-methionine + 5,6,7,8-Tetrahydrofolate in the cytosol. 5-MethyltetrahydrofolateL-homocysteine S-methyltransferase (EC 2.1.1.13), encoded by (ERR2230087.contigs.RAST.CDS.633 or ERR2230087.contigs.RAST.CDS.1254) or ERR2230087.contigs.RAST.CDS.1255.
- ATP + Water + L-methionine -> S-Adenosyl-L-methionine + hydrogenphosphate + Diphosphate in the cytosol. Methionine Adenosyltransferase (EC 2.5.1.6), encoded by ERR2230087.contigs.RAST.CDS.1643.
- O-Acetyl-L-homoserine + Hydrogen sulfide -> Acetate + proton + L-homocysteine in the cytosol. O-acetylhomoserine (thiol)-lyase (EC 2.5.1.49), encoded by ERR2230087.contigs.RAST.CDS.1366 or ERR2230087.contigs.RAST.CDS.758.
- L-homoserine + Succinyl-CoA -> Coenzyme A + O-Succinyl-L-homoserine in the cytosol. homoserine O-succinyltransferase (EC 2.3.1.46), encoded by ERR2230087.contigs.RAST.CDS.118.
- Hydrogen sulfide + O-Succinyl-L-homoserine -> proton + L-homocysteine + Succinate in the cytosol. O-succinylhomoserine lyase (H2S), irreversible (EC 4.2.99.9), encoded by ERR2230087.contigs.RAST.CDS.758 or ERR2230087.contigs.RAST.CDS.1366.
- Acetyl-CoA + L-serine -> O-Acetyl-L-serine + Coenzyme A in the cytosol. Serine acetyltransferase (EC 2.3.1.30), encoded by ERR2230087.contigs.RAST.CDS.699.
- O-Acetyl-L-serine + Hydrogen sulfide -> Acetate + L-cysteine + proton in the cytosol. cysteine synthase (EC 2.5.1.47), encoded by ERR2230087.contigs.RAST.CDS.615.
- L-serine -> Ammonium + Pyruvate in the cytosol. L-Serine Ammonia-Lyase Ec:4.3.1.17, encoded by ERR2230087.contigs.RAST.CDS.1642 and unknown gene.

Genes: ERR2230087.contigs.RAST.CDS.1040, ERR2230087.contigs.RAST.CDS.1366, ERR2230087.contigs.RAST.CDS.758, ERR2230087.contigs.RAST.CDS.615, ERR2230087.contigs.RAST.CDS.118, ERR2230087.contigs.RAST.CDS.1643, ERR2230087.contigs.RAST.CDS.633, ERR2230087.contigs.RAST.CDS.1254, ERR2230087.contigs.RAST.CDS.1255, ERR2230087.contigs.RAST.CDS.13, ERR2230087.contigs.RAST.CDS.699, ERR2230087.contigs.RAST.CDS.1642